Organism: Asparagus officinalis
Source: MapMan bin assignment (PLAZA 5.0)

Genes assigned to this bin (1):
- evm.TU.AsparagusV1_04.2249.V1.1

MapMan bin: Protein biosynthesis > organelle machinery > plastidial ribosome > plastidial ribosome-associated proteins > hibernation-promoting factor (PSRP1)
Identifier: 17.7.2.3.1
Parent bin: Protein biosynthesis > organelle machinery > plastidial ribosome > plastidial ribosome-associated proteins
